A KEGG organism pathway
Organism: Candidatus Methylospira mobilis (Prokaryotes > Bacteria > other Gammaproteobacteria > Methylospira)
Projected from a reference pathway through KEGG orthologs, so not all of it need apply to this organism.

[Interactions and regulation (reference wiring, genes placed by orthology)]
  Sulfate/Thiosulfate is linked to the complex of F6R98_05085 [cysA] + cysW + cysT + F6R98_20290 [cysP] (relation type not given).
  Orthophosphate is linked to the complex of F6R98_14800 [pstB]/F6R98_00605 [pstB] + pstA + pstC + pstS/F6R98_12040 [pstS]/F6R98_15410 [pstS] (relation type not given).
  Nitrate/Nitrite/Cyanate is linked to the complex of F6R98_16015 [nrtC] + ntrB + F6R98_16005 [nrtA] (relation type not given).
  Orthophosphoric monoester is linked to the complex of F6R98_01865 [phnC] + phnE + phnD (relation type not given).
  Lipopolysaccharide is linked to the complex of F6R98_01265 [wzt]/F6R98_14700 [wzt] + F6R98_01260 [wzm] (relation type not given).
  Alkanesulfonate is linked to the complex of F6R98_08965 [ssuB] + F6R98_08970 [ssuC]/F6R98_08975 [ssuC] + F6R98_12075 [ssuA]/F6R98_08950 [ssuA] (relation type not given).
  Molybdate is linked to the complex of modC/F6R98_02115 [modC] + modB + modA (relation type not given).
  Lipoprotein is linked to the complex of lolD + F6R98_13050 [lolC_E_F] (relation type not given).
  Lipopolysaccharide is linked to the complex of lptB + lptG + lptF (relation type not given).
  Heme is linked to the complex of ccmA + ccmB + F6R98_02530 [ccmC] (relation type not given).
  Maltose/Maltodextrin is linked to F6R98_05245 [msmX] (relation type not given).
  Galactose oligosaccharide/Cyclomaltodextrin/Maltodextrin is linked to F6R98_05245 [msmX] (relation type not given).
  Melibiose/Raffinose/Isomaltotriose is linked to F6R98_05245 [msmX] (relation type not given).
  Mannitol/D-Sorbitol is linked to F6R98_05245 [msmX] (relation type not given).
  Sucrose/Maltose/alpha,alpha-Trehalose is linked to F6R98_05245 [msmX] (relation type not given).
  Cellobiose is linked to F6R98_05245 [msmX] (relation type not given).
  alpha-1,5-L-Arabinobiose/alpha-1,5-L-Arabinotriose/alpha-1,5-L-Arabinotetraose is linked to F6R98_05245 [msmX] (relation type not given).
  Chitobiose is linked to F6R98_05245 [msmX] (relation type not given).
  Phospholipid is linked to the complex of F6R98_11475 [mlaF]/F6R98_12370 [mlaF]/F6R98_11795 [mlaF] + mlaE/F6R98_11470 [mlaE]/F6R98_11790 [mlaE] + F6R98_15205 [mlaC]/F6R98_15240 [mlaC] + mlaD/F6R98_11480 [mlaD]/F6R98_11800 [mlaD] + F6R98_12355 [mlaB] (relation type not given).
  D-Glucose/D-Mannose is linked to F6R98_05245 [msmX] (relation type not given).
  Zinc cation is linked to F6R98_11080 [znuA] (relation type not given).

[Genes]
  F6R98_20290: sulfate ABC transporter substrate-binding protein [K02048]
  F6R98_15170: sulfate ABC transporter substrate-binding protein [K23163]
  F6R98_15215: sulfate ABC transporter substrate-binding protein [K23163]
  cysT (F6R98_05075): sulfate ABC transporter permease subunit CysT [K02046]
  cysW (F6R98_05080): sulfate ABC transporter permease subunit CysW [K02047]
  F6R98_05085: sulfate ABC transporter ATP-binding protein [K02045; EC 7.3.2.3]
  F6R98_16005: ABC transporter substrate-binding protein [K15576]
  ntrB (F6R98_16010): nitrate ABC transporter permease [K15577]
  F6R98_16015: ABC transporter ATP-binding protein [K15578; EC 7.3.2.4]
  F6R98_12075: hypothetical protein [K15553]
  F6R98_08950: PhnD/SsuA/transferrin family substrate-binding protein [K15553]
  F6R98_08970: ABC transporter permease [K15554]
  F6R98_08975: ABC transporter permease [K15554]
  F6R98_08965: ABC transporter ATP-binding protein [K15555; EC 7.6.2.14]
  modA (F6R98_01705): molybdate ABC transporter substrate-binding protein [K02020]
  modA (F6R98_01780): molybdate ABC transporter substrate-binding protein [K02020]
  modB (F6R98_01775): molybdate ABC transporter permease subunit [K02018]
  modB (F6R98_05090): molybdate ABC transporter permease subunit [K02018]
  modC (F6R98_01770): molybdenum ABC transporter ATP-binding protein [K02017; EC 7.3.2.5]
  F6R98_02115: ATP-binding cassette domain-containing protein [K02017; EC 7.3.2.5]
  modC (F6R98_05095): molybdenum ABC transporter ATP-binding protein [K02017; EC 7.3.2.5]
  F6R98_05245: ABC transporter ATP-binding protein [K10112; EC 7.5.2.-]
  F6R98_15205: hypothetical protein [K07323]
  F6R98_15240: ABC transporter substrate-binding protein [K07323]
  mlaD (F6R98_12360): outer membrane lipid asymmetry maintenance protein MlaD [K02067]
  F6R98_11480: MCE family protein [K02067]
  F6R98_11800: MCE family protein [K02067]
  F6R98_11470: ABC transporter permease [K02066]
  mlaE (F6R98_12365): lipid asymmetry maintenance ABC transporter permease subunit MlaE [K02066]
  F6R98_11790: ABC transporter permease [K02066]
  F6R98_12355: STAS domain-containing protein [K07122]
  F6R98_11475: ATP-binding cassette domain-containing protein [K02065]
  F6R98_12370: ATP-binding cassette domain-containing protein [K02065]
  F6R98_11795: ATP-binding cassette domain-containing protein [K02065]
  F6R98_12040: PstS family phosphate ABC transporter substrate-binding protein [K02040]
  pstS (F6R98_00590): phosphate ABC transporter substrate-binding protein PstS [K02040]
  pstS (F6R98_00610): phosphate ABC transporter substrate-binding protein PstS [K02040]
  F6R98_15410: PstS family phosphate ABC transporter substrate-binding protein [K02040]
  pstC (F6R98_14810): phosphate ABC transporter permease subunit PstC [K02037]
  pstC (F6R98_00595): phosphate ABC transporter permease subunit PstC [K02037]
  pstA (F6R98_14805): phosphate ABC transporter permease PstA [K02038]
  pstA (F6R98_00600): phosphate ABC transporter permease PstA [K02038]
  F6R98_14800: phosphate ABC transporter ATP-binding protein [K02036; EC 7.3.2.1]
  F6R98_00605: phosphate ABC transporter ATP-binding protein [K02036; EC 7.3.2.1]
  phnD (F6R98_01870): phosphate/phosphite/phosphonate ABC transporter substrate-binding protein [K02044]
  phnE (F6R98_01875): phosphonate ABC transporter, permease protein PhnE [K02042]
  F6R98_01865: ATP-binding cassette domain-containing protein [K02041; EC 7.3.2.2]
  F6R98_08730: ABC transporter substrate-binding protein [K13893]
  F6R98_08745: ABC transporter permease subunit [K13894]
  F6R98_08740: ABC transporter permease [K13895]
  F6R98_08735: ABC transporter ATP-binding protein [K13896]
  F6R98_11080: zinc ABC transporter substrate-binding protein [K09815]
  F6R98_01260: ABC transporter permease [K09690]
  F6R98_01265: ABC transporter ATP-binding protein [K09691; EC 7.5.2.14]
  F6R98_14700: ABC transporter ATP-binding protein [K09691; EC 7.5.2.14]
  F6R98_13050: lipoprotein-releasing ABC transporter permease subunit [K09808]
  lolD (F6R98_13045): lipoprotein-releasing ABC transporter ATP-binding protein LolD [K09810; EC 7.6.2.-]
  ccmD (F6R98_02525): heme exporter protein CcmD [K02196]
  F6R98_02530: heme ABC transporter permease [K02195]
  ccmB (F6R98_02535): heme exporter protein CcmB [K02194]
  ccmA (F6R98_02540): cytochrome c biogenesis heme-transporting ATPase CcmA [K02193; EC 7.6.2.5]
  lptF (F6R98_10165): LPS export ABC transporter permease LptF [K07091]
  lptG (F6R98_10160): LPS export ABC transporter permease LptG [K11720]
  lptB (F6R98_12395): LPS export ABC transporter ATP-binding protein [K06861; EC 7.5.2.5]
  F6R98_16680: FtsX-like permease family protein [K09811]
  ftsE (F6R98_16685): cell division ATP-binding protein FtsE [K09812]
  msbA (F6R98_04560): lipid A export permease/ATP-binding protein MsbA [K11085; EC 7.5.2.6]
  F6R98_08810: ABC transporter ATP-binding protein [K18889]
  F6R98_08815: ABC transporter ATP-binding protein [K18890]
  F6R98_01085: type I secretion system permease/ATPase [K12536]
  F6R98_19645: cyclic peptide export ABC transporter [K06160]
  F6R98_00490: ABC transporter ATP-binding protein/permease [K02471]
  F6R98_03040: ABC transporter ATP-binding protein/permease [K02471]

The pathway described above: ABC transporters - Candidatus Methylospira mobilis
KEGG pathway mmob02010
Class: Environmental Information Processing > Membrane transport
